Organism: Zea mays P39
Source: MaizeGDB_E2P2_P39 E2P2 pathway table (computationally predicted pathway/genome database)

Reactions in order:
1. GMP + H2O => guanosine + phosphate (EC 3.1.3.5)
   enzyme: 5'-nucleotidase, encoded by Zm00040ab062630, Zm00040ab165560, Zm00040ab233140, Zm00040ab321900, Zm00040ab334180, Zm00040ab355390, Zm00040ab385040, Zm00040ab440100
2. H+ + H2O + guanosine => ammonium + xanthosine (EC 3.5.4.15)
   no enzyme is linked to this step in the database
3. xanthosine + H2O => D-ribofuranose + xanthine (EC 3.2.2.1)
   enzyme: purine nucleosidase, encoded by Zm00040ab103010
4. xanthine + NAD+ + H2O <=> urate + NADH + H+ (EC 1.17.1.4)
   enzyme: xanthine dehydrogenase, encoded by Zm00040ab003630, Zm00040ab022160, Zm00040ab067570, Zm00040ab282380, Zm00040ab377960

Genes (14): Zm00040ab062630, Zm00040ab165560, Zm00040ab233140, Zm00040ab321900, Zm00040ab334180, Zm00040ab355390, Zm00040ab385040, Zm00040ab440100, Zm00040ab103010, Zm00040ab003630, Zm00040ab022160, Zm00040ab067570, Zm00040ab282380, Zm00040ab377960

The pathway described above is: guanosine nucleotides degradation I

Identifier: PWY-6607
Pathway class: Guanosine Nucleotide Degradation
Evidence in the reference record: computational

Summary (from the reference record of this pathway):
General Background The distinction between nucleoside degradation and salvage is not always straight forward. A general rule is that degradation pathways start with the nucleotide forms and convert them to simpler forms, eventually leading to complete mineralization, while salvage pathways start with either the nucleoside or the free base form, and convert those to the nucleotide forms. Nucleotide recycling is achieved by a combination of both types - a nucleotide is partially degraded via a degradation pathway, but the products are shuttled into a salvage pathway rather then towrds complete mineralization. About This Pathway In most plants, purine nucleotides are completely degraded to CO2 and ammonia via the ureides S-allantoin and allantoate. This degradation proceeds via the intermediates xanthine and urate. The initial step of GMP degradation in this pathway is the conversion of GMP to guanosine, which is degraded to xanthine via xanthosine. A different route from guanosine to xanthine is described in pathway guanosine nucleotides degradation II. Studies in tea leaves and cultured Catharanthus roseus cells showed that guanosine deaminase activity was much higher than that of guanine deaminase, indicating that degradation of GMP via the pathway depicted here is likely to be the major route in this plant. However, the guanosine deaminase enzymatic activity has not been reported from other sources. Regardless of the exact steps leading to its formation, xanthine is converted to urate by xanthine dehydrogenase [PMID 14726515], and the latter is converted to S-allantoin as described in urate degradation to allantoin.
